MapMan bin: Cell wall organisation > lignin > monolignol biosynthesis > caffeoyl shikimate esterase (CSE)
Species: Avicennia marina
Database: MapMan bin assignment (PLAZA 5.0)
Identifier: 21.6.1.3
Parent bin: Cell wall organisation > lignin > monolignol biosynthesis

Genes assigned to this bin (1):
- MSTRG.22717
